# Protein homeostasis > ubiquitin-proteasome system > ubiquitin-fold protein conjugation > ubiquitin conjugation (ubiquitylation) > ubiquitin-ligase E3 activities

Organism: Ceratophyllum demersum
Source: MapMan bin assignment (PLAZA 5.0)

Protein homeostasis > ubiquitin-proteasome system > ubiquitin-fold protein conjugation > ubiquitin conjugation (ubiquitylation) > ubiquitin-ligase E3 activities > HECT-type E3 ligase activities (11):
CDE05G1307, CDE05G0803, CDE11G0596, CDE02G3980, CDE07G0839, CDE04G0476, CDE07G1476, CDE05G2005, CDE05G1257, CDE02G2001, CDE04G1670

Protein homeostasis > ubiquitin-proteasome system > ubiquitin-fold protein conjugation > ubiquitin conjugation (ubiquitylation) > ubiquitin-ligase E3 activities > U-Box E3 ligase activities (49):
CDE08G0542 CDE06G0507 CDE08G0461 CDE07G1951 CDE08G0391 CDE05G1942 CDE01G0197 CDE05G1206 CDE03G0084 CDE04G2777 CDE11G0523 CDE05G2178 CDE05G1350 CDE06G2422 CDE06G1518 CDE07G1236 CDE02G0792 CDE07G1946 CDE12G0571 CDE02G2920 CDE12G0227 CDE08G1562 CDE06G2208 CDE02G1688 CDE05G1416
CDE02G3096 CDE10G0830 CDE04G1811 CDE08G1660 CDE01G0134 CDE04G3470 CDE04G1286 CDE08G0299 CDE07G0764 CDE02G0949 CDE06G1476 CDE11G0324 CDE04G2706 CDE04G3536 CDE04G1026 CDE02G0112 CDE02G2083 CDE11G1248 CDE01G0722 CDE01G0383 CDE04G3568 CDE02G4036 CDE02G4582 CDE04G2607

Protein homeostasis > ubiquitin-proteasome system > ubiquitin-fold protein conjugation > ubiquitin conjugation (ubiquitylation) > ubiquitin-ligase E3 activities > RING-domain E3 ligase activities (189):
CDE01G0222 CDE01G0338 CDE01G0416 CDE01G0451 CDE01G0534 CDE01G0556 CDE01G0661 CDE02G0011 CDE02G0370 CDE02G0401 CDE02G0504 CDE02G0560 CDE02G0604 CDE02G0671 CDE02G0770 CDE02G0799 CDE02G0829 CDE02G0864 CDE02G0893 CDE02G0941 CDE02G0971 CDE02G0993 CDE02G1619 CDE02G1728 CDE02G1783
CDE02G2125 CDE02G2149 CDE02G2436 CDE02G2667 CDE02G2759 CDE02G2914 CDE02G2924 CDE02G3128 CDE02G3201 CDE02G3296 CDE02G3300 CDE02G3866 CDE02G3971 CDE02G4070 CDE02G4161 CDE02G4336 CDE02G4395 CDE02G4508 CDE02G4523 CDE02G4653 CDE03G0034 CDE03G0153 CDE03G0183 CDE03G0229 CDE03G0472
CDE04G0150 CDE04G0213 CDE04G0379 CDE04G0487 CDE04G1399 CDE04G1485 CDE04G1569 CDE04G1764 CDE04G1924 CDE04G2102 CDE04G2214 CDE04G2410 CDE04G2592 CDE04G2997 CDE04G3066 CDE04G3254 CDE04G3374 CDE04G3378 CDE04G3566 CDE05G0163 CDE05G0695 CDE05G0895 CDE05G0982 CDE05G1045 CDE05G1295
CDE05G1545 CDE05G1662 CDE05G1806 CDE05G1829 CDE05G1898 CDE05G2104 CDE05G2292 CDE05G2386 CDE05G2844 CDE05G2846 CDE05G2929 CDE05G3269 CDE05G3317 CDE05G3466 CDE05G3532 CDE05G3599 CDE05G3650 CDE06G0047 CDE06G0103 CDE06G0159 CDE06G0483 CDE06G0506 CDE06G0599 CDE06G0975 CDE06G1040
CDE06G1418 CDE06G1440 CDE06G1690 CDE06G1804 CDE06G1956 CDE06G2238 CDE06G2509 CDE06G2580 CDE06G2683 CDE06G2704 CDE06G2707 CDE06G2813 CDE07G0004 CDE07G0164 CDE07G0178 CDE07G0243 CDE07G0295 CDE07G0407 CDE07G0909 CDE07G0919 CDE07G1135 CDE07G1224 CDE07G1449 CDE07G1546 CDE07G1696
CDE07G1698 CDE07G1958 CDE07G2044 CDE08G0125 CDE08G0136 CDE08G0213 CDE08G0303 CDE08G0325 CDE08G0354 CDE08G0483 CDE08G0556 CDE08G0895 CDE08G0913 CDE08G0972 CDE08G1251 CDE08G1465 CDE08G1515 CDE08G1520 CDE08G1589 CDE08G1647 CDE09G0135 CDE09G0176 CDE09G0262 CDE09G0391 CDE09G0503
CDE09G0902 CDE09G0987 CDE09G1098 CDE09G1148 CDE09G1357 CDE10G0034 CDE10G0153 CDE10G0298 CDE10G0353 CDE10G0390 CDE10G0611 CDE10G0733 CDE10G0942 CDE10G0984 CDE10G1008 CDE10G1098 CDE10G1118 CDE11G0004 CDE11G0030 CDE11G0068 CDE11G0088 CDE11G0089 CDE11G0093 CDE11G0253 CDE11G0273
CDE11G0295 CDE11G0416 CDE11G0423 CDE11G0914 CDE11G1159 CDE11G1177 CDE12G0002 CDE12G0124 CDE12G0243 CDE12G0286 CDE12G0560 CDE12G0576 CDE12G0780 CDE12G0838

Protein homeostasis > ubiquitin-proteasome system > ubiquitin-fold protein conjugation > ubiquitin conjugation (ubiquitylation) > ubiquitin-ligase E3 activities > RBR-type E3 ligase activities (11):
CDE04G1403, CDE02G2449, CDE09G0511, CDE02G3725, CDE02G2846, CDE06G0707, CDE04G3385, CDE10G0712, CDE10G1216, CDE07G0107, CDE04G1954

Identifier: 19.2.2.1.4
Parent bin: Protein homeostasis > ubiquitin-proteasome system > ubiquitin-fold protein conjugation > ubiquitin conjugation (ubiquitylation)
Child terms with annotated genes: Protein homeostasis > ubiquitin-proteasome system > ubiquitin-fold protein conjugation > ubiquitin conjugation (ubiquitylation) > ubiquitin-ligase E3 activities > HECT-type E3 ligase activities (11); Protein homeostasis > ubiquitin-proteasome system > ubiquitin-fold protein conjugation > ubiquitin conjugation (ubiquitylation) > ubiquitin-ligase E3 activities > U-Box E3 ligase activities (49); Protein homeostasis > ubiquitin-proteasome system > ubiquitin-fold protein conjugation > ubiquitin conjugation (ubiquitylation) > ubiquitin-ligase E3 activities > RING-domain E3 ligase activities (189); Protein homeostasis > ubiquitin-proteasome system > ubiquitin-fold protein conjugation > ubiquitin conjugation (ubiquitylation) > ubiquitin-ligase E3 activities > RBR-type E3 ligase activities (11)
